Phenylacetate degradation in Pseudomonas helleri

Class: Aromatic compound metabolism. Proteins placed by automatic annotation (unreviewed entries).

Member: phenylacetate--CoA ligase (EC 6.2.1.30). Genes: paaF (GHO30_29570, A0A7X2CKY0)
  2-phenylacetate + ATP + CoA = phenylacetyl-CoA + AMP + diphosphate [RHEA:20956]
